A KEGG organism pathway
Organism: Pseudomonas asturiensis (Prokaryotes > Bacteria > other Gammaproteobacteria > Pseudomonas)
The steps and any description are KEGG's general ones. This genome's genes are matched to them by orthology.

Interactions and regulation (reference wiring, genes placed by orthology)
  N015_18360 [qseC]/N015_19955 [qseC] activates N015_18355 [qseB]/N015_19950 [qseB] and N015_16685 [kdpE] by phosphorylation.
  crp/N015_25245 [crp] induces expression of N015_00375 [zur].
  N015_14145 [toxJ] induces expression of ribA, ribD, N015_21365 [TC.BAT2], N015_12430 [mexH], N015_12435 [mexI] and adeC.

Genes
  hfq (N015_03435): RNA chaperone Hfq [K03666]
  N015_23880: anthranilate synthase component I [K01657; EC 4.1.3.27]
  N015_23870: aminodeoxychorismate/anthranilate synthase component II [K01658; EC 4.1.3.27]
  N015_12765: 3-deoxy-7-phosphoheptulonate synthase [K01626; EC 2.5.1.54]
  N015_16545: 3-deoxy-7-phosphoheptulonate synthase [K01626; EC 2.5.1.54]
  N015_19125: 3-deoxy-7-phosphoheptulonate synthase class II [K01626; EC 2.5.1.54]
  N015_20085: isochorismatase family protein [K20261; EC 3.3.2.15]
  N015_20080: phenazine-specific anthranilate synthase component I [K13063; EC 2.6.1.86]
  N015_18360: two-component sensor histidine kinase [K07645; EC 2.7.13.3]
  N015_19955: two-component sensor histidine kinase [K07645; EC 2.7.13.3]
  N015_18355: response regulator [K07666]
  N015_19950: response regulator [K07666]
  N015_16685: response regulator [K07667]
  N015_04645: LuxR family transcriptional regulator [K07782]
  N015_08170: extracellular solute-binding protein [K02055]
  N015_14920: extracellular solute-binding protein [K02055]
  N015_15355: extracellular solute-binding protein [K02055]
  N015_20705: extracellular solute-binding protein [K02055]
  N015_23905: extracellular solute-binding protein [K02055]
  N015_24340: extracellular solute-binding protein [K02055]
  N015_08155: ABC transporter permease subunit [K02053]
  N015_14930: ABC transporter permease subunit [K02053]
  N015_15335: ABC transporter permease subunit [K02053]
  N015_23895: ABC transporter permease subunit [K02053]
  N015_24330: ABC transporter permease subunit [K02053]
  N015_24335: ABC transporter permease subunit [K02053]
  N015_08160: ABC transporter permease subunit [K02054]
  N015_14925: ABC transporter permease subunit [K02054]
  N015_15330: ABC transporter permease subunit [K02054]
  N015_23900: ABC transporter permease subunit [K02054]
  N015_08150: ATP-binding cassette domain-containing protein [K02052]
  N015_14935: ATP-binding cassette domain-containing protein [K02052]
  N015_15325: ATP-binding cassette domain-containing protein [K02052]
  potA (N015_23910): polyamine ABC transporter ATP-binding protein [K02052]
  N015_24325: ATP-binding cassette domain-containing protein [K02052]
  N015_03560: ABC transporter substrate-binding protein [K01999]
  N015_20220: high-affinity branched-chain amino acid ABC transporter substrate-binding protein [K01999]
  N015_03565: branched-chain amino acid ABC transporter permease [K01997]
  livH (N015_20225): high-affinity branched-chain amino acid ABC transporter permease LivH [K01997]
  livM (N015_03570): high-affinity branched-chain amino acid ABC transporter permease LivM [K01998]
  livM (N015_20230): high-affinity branched-chain amino acid ABC transporter permease LivM [K01998]
  N015_03575: ATP-binding cassette domain-containing protein [K01995]
  livG (N015_20235): high-affinity branched-chain amino acid ABC transporter ATP-binding protein LivG [K01995]
  N015_03580: ATP-binding cassette domain-containing protein [K01996]
  N015_20240: ATP-binding cassette domain-containing protein [K01996]
  N015_20165: AMP-binding protein [K01897; EC 6.2.1.3]
  N015_20170: long-chain-fatty-acid--CoA ligase [K01897; EC 6.2.1.3]
  N015_25245: cyclic nucleotide-binding domain-containing protein [K10914]
  crp (N015_23850): cAMP-activated global transcriptional regulator CRP [K10914]
  N015_00375: transcriptional repressor [K09823]
  N015_14145: helix-turn-helix transcriptional regulator [K20330]
  ribA (N015_23370): GTP cyclohydrolase II [K01497; EC 3.5.4.25]
  ribD (N015_23400): bifunctional diaminohydroxyphosphoribosylaminopyrimidine deaminase/5-amino-6-(5-phosphoribosylamino)uracil reductase RibD [K11752; EC 3.5.4.26, 1.1.1.193]
  N015_21365: EamA-like transporter family protein [K09936]
  N015_12430: efflux RND transporter periplasmic adaptor subunit [K18306]
  N015_12435: MMPL family transporter [K18307]
  adeC (N015_21195): AdeC/AdeK/OprM family multidrug efflux complex outer membrane factor [K18139]
  N015_25480: ABC transporter substrate-binding protein [K02035]
  N015_04670: ABC transporter substrate-binding protein [K02035]
  N015_11685: ABC transporter substrate-binding protein [K02035]
  N015_14210: ABC transporter substrate-binding protein [K02035]
  N015_18540: ABC transporter substrate-binding protein [K02035]
  N015_25475: ABC transporter permease subunit [K02033]
  N015_04650: ABC transporter permease subunit [K02033]
  N015_11680: ABC transporter permease subunit [K02033]
  N015_14230: ABC transporter permease subunit [K02033]
  N015_18535: ABC transporter permease subunit [K02033]
  N015_25470: ABC transporter permease subunit [K02034]
  N015_04655: ABC transporter permease subunit [K02034]
  N015_11675: ABC transporter permease subunit [K02034]
  N015_14225: ABC transporter permease subunit [K02034]
  N015_18530: D,D-dipeptide ABC transporter permease [K02034]
  N015_25465: dipeptide ABC transporter ATP-binding protein [K02031]
  N015_04660: ATP-binding cassette domain-containing protein [K02031]
  N015_11670: ATP-binding cassette domain-containing protein [K02031]
  N015_14220: ATP-binding cassette domain-containing protein [K02031]
  N015_18525: ATP-binding cassette domain-containing protein [K02031]
  N015_04665: ATP-binding cassette domain-containing protein [K02032]
  N015_11665: ATP-binding cassette domain-containing protein [K02032]
  N015_14215: ATP-binding cassette domain-containing protein [K02032]
  N015_18520: ATP-binding cassette domain-containing protein [K02032]
  yidC (N015_00805): membrane protein insertase YidC [K03217]
  secE (N015_23715): preprotein translocase subunit SecE [K03073]
  secG (N015_04945): preprotein translocase subunit SecG [K03075]
  secY (N015_23550): preprotein translocase subunit SecY [K03076]
  yajC (N015_06720): preprotein translocase subunit YajC [K03210]
  secA (N015_21765): preprotein translocase subunit SecA [K03070; EC 7.4.2.8]
  ftsY (N015_02775): signal recognition particle-docking protein FtsY [K03110]
  secB (N015_02195): protein-export chaperone SecB [K03071]
  N015_07015: signal recognition particle protein [K03106; EC 3.6.5.4]

This pathway is Quorum sensing - Pseudomonas asturiensis.
KEGG pathway past02024
Class: Cellular Processes > Cellular community - prokaryotes
